# Protein biosynthesis > ribosome biogenesis > small ribosomal subunit (SSU) > SSU processome > pre-40S ribosomal subunit nuclear assembly > assembly factor (UTP14)

Organism: Oryza alta
Source: MapMan bin assignment (PLAZA 5.0)

Genes assigned to this bin (2):
- GWHGAZTO023976
- GWHGAZTO074141

Identifier: 17.1.3.2.1.11
Parent bin: Protein biosynthesis > ribosome biogenesis > small ribosomal subunit (SSU) > SSU processome > pre-40S ribosomal subunit nuclear assembly
